Csa08g010750 targets
Camelina sativa, PlantRegMap

Method: promoter motif matches that lie in conserved elements or pass the FunTFBS conservation filter

Targets with a functional binding site (FunTFBS) (156):
Csa09g077160, Csa15g023150, Csa13g034060, Csa12g028010, Csa20g011550, Csa18g034850, Csa10g008250, Csa04g047800, Csa11g052050, Csa15g044490, Csa05g021390, Csa16g037870, Csa05g091850, Csa06g021300, Csa07g007690, Csa05g015120, Csa19g035920, Csa14g025600, Csa03g024210, Csa07g007420, Csa14g058910, Csa10g016410, Csa12g025500, Csa17g018480, Csa19g033600,
Csa08g005000, Csa13g010060, Csa12g009140, Csa02g068480, Csa19g022650, Csa16g043290, Csa03g055240, Csa11g097320, Csa05g092210, Csa16g043680, Csa13g010070, Csa04g028800, Csa17g026200, Csa05g079650, Csa09g001260, Csa06g042710, Csa07g032530, Csa04g002230, Csa08g037410, Csa07g004080, Csa19g022970, Csa18g023820, Csa14g036150, Csa11g094200, Csa15g027300,
Csa09g085880, Csa09g067910, Csa13g056420, Csa15g084290, Csa17g088350, Csa07g032110, Csa14g026780, Csa11g009030, Csa19g027050, Csa17g018490, Csa04g030600, Csa16g007230, Csa07g065790, Csa16g035290, Csa06g031080, Csa08g044470, Csa17g026190, Csa01g003350, Csa19g014350, Csa11g082680, Csa05g002870, Csa07g011970, Csa04g007560, Csa01g011600, Csa07g051640,
Csa05g086020, Csa09g048050, Csa19g028540, Csa02g062380, Csa17g010820, Csa05g018790, Csa14g007270, CRF5, Csa08g022530, Csa13g030750, Csa07g054790, Csa02g061350, Csa15g044100, Csa17g034310, Csa15g027290, Csa16g047240, Csa01g019700, Csa01g025600, Csa07g046550, Csa16g030880, Csa12g009730, Csa01g019790, Csa09g041170, Csa02g061890, Csa19g033890,
Csa15g030910, Csa15g014200, Csa01g018470, Csa16g015920, Csa15g014190, Csa05g080090, Csa10g007690, Csa18g030850, Csa03g028950, Csa09g068950, Csa07g035980, Csa13g054100, Csa03g015550, Csa09g091790, Csa17g039350, Csa18g018770, Csa19g014340, Csa20g017540, Csa10g046930, Csa11g059440, Csa02g061400, Csa20g050410, Csa14g032150, Csa11g078670, Csa02g075700,
Csa14g016130, Csa05g035250, Csa05g095730, Csa20g017420, Csa06g005860, Csa09g067860, Csa04g022700, Csa06g024270, Csa04g036020, Csa11g017890, Csa11g082750, Csa09g009580, Csa03g031950, Csa03g024200, Csa02g073610, Csa08g023890, Csa14g043260, Csa15g017450, Csa16g030630, Csa17g009290, Csa20g046120, Csa15g020500, Csa15g006010, Csa15g006020, Csa09g039560,
Csa11g019360, Csa16g046420, Csa01g011590, Csa20g066350, Csa14g025610, Csa10g043200
